Serine biosynthesis in Sulfuricurvum kujiense DSM 16994

Genome GCF_000183725.1 (Campylobacterota); 3 of 4 orthologous groups present.

- SerA, Phosphoglycerate dehydrogenase (COG0111; EC 1.1.1.95): SULKU_RS04495 (WP_013459749.1, 529 aa), SULKU_RS12065 (WP_013461255.1, 306 aa)
- SerB, Phosphoserine phosphatase (COG0560; EC 3.1.3.3): SULKU_RS09460 (WP_013460743.1, 208 aa)
- GlyA, Glycine/serine hydroxymethyltransferase (COG0112; EC 2.1.2.1): SULKU_RS05860 (WP_013460023.1, 415 aa), SULKU_RS13440 (WP_013449931.1, 420 aa)
Not found in this genome: SerC (COG1932)
